Organism: Aethionema arabicum
Source: PlantRegMap
Method: promoter motif matches that lie in conserved elements or pass the FunTFBS conservation filter

Targets with a functional binding site (FunTFBS) (8):
AA166G00001, AA22G00042, AA26G00053, AA26G00288, AA61G00238, AA8G00022, AA93G00086, AA97G00016

Targets with a motif in a conserved element (19):
AA10G00198, AA10G00440, AA21G00562, AA26G00159, AA29G00293, AA30G00095, AA32G00232, AA32G00294, AA32G00406, AA32G00537, AA32G00616, AA53G00532, AA53G01306, AA54G00150, AA61G00392, AA63G00046, AA65G00132, AA6G00032, AA81G00024

Regulon: AA31G00615 targets
